Phosphatidylethanolamine biosynthesis in Nonomuraea montanisoli

Class: Phospholipid metabolism. Proteins placed by automatic annotation (unreviewed entries).

Sub-pathway: phosphatidylethanolamine from CDP-diacylglycerol
Step 2 of 2: phosphatidylserine decarboxylase (EC 4.1.1.65). Genes: psd (HTZ77_12485, A0A7Y6I7M6)
  a 1,2-diacyl-sn-glycero-3-phospho-L-serine + H(+) = a 1,2-diacyl-sn-glycero-3-phosphoethanolamine + CO2 [RHEA:20828]
